Galactose metabolism - Lichenicola cladoniae
KEGG pathway lck00052
Organism: Lichenicola cladoniae (Prokaryotes > Bacteria > Alphaproteobacteria > Lichenicola)
Derived from the reference map by orthology, which does not show that the pathway is active here.
Class: Metabolism > Carbohydrate metabolism

## Galactonate degradation, De Ley-Doudoroff pathway, galactonate => glycerate-3P (module M00552, complete in this genome)
1) D-Galactonate => 2-Dehydro-3-deoxy-D-galactonate. D-Galactonate <=> 2-Dehydro-3-deoxy-D-galactonate + H2O (R03033, EC 4.2.1.6). Catalysed by galactonate dehydratase: dgoD (HN018_16985).
2) 2-Dehydro-3-deoxy-D-galactonate => 2-Dehydro-3-deoxy-6-phospho-D-galactonate. ATP + 2-Dehydro-3-deoxy-D-galactonate <=> ADP + 2-Dehydro-3-deoxy-6-phospho-D-galactonate (R03387, EC 2.7.1.58). Catalysed by 2-dehydro-3-deoxygalactonokinase: HN018_07660.
3) 2-Dehydro-3-deoxy-6-phospho-D-galactonate => D-Glyceraldehyde 3-phosphate. 2-Dehydro-3-deoxy-6-phospho-D-galactonate <=> Pyruvate + D-Glyceraldehyde 3-phosphate (R01064, EC 4.1.2.21). Catalysed by 2-dehydro-3-deoxyphosphogalactonate aldolase: HN018_07655.
4) D-Glyceraldehyde 3-phosphate => 3-Phospho-D-glyceroyl phosphate. D-Glyceraldehyde 3-phosphate + Orthophosphate + NAD+ <=> 3-Phospho-D-glyceroyl phosphate + NADH + H+ (R01061, EC 1.2.1.12). Catalysed by glyceraldehyde 3-phosphate dehydrogenase (phosphorylating): gap (HN018_15075).
5) 3-Phospho-D-glyceroyl phosphate => 3-Phospho-D-glycerate. ATP + 3-Phospho-D-glycerate <=> ADP + 3-Phospho-D-glyceroyl phosphate (R01512, EC 2.7.2.3). Catalysed by phosphoglycerate kinase: HN018_15080.

## UDP-Galf biosynthesis, UDP-Glc => UDP-Galf (module M01004, complete in this genome)
1) UDP-glucose <=> UDP-alpha-D-galactose (R00291, EC 5.1.3.2). Catalysed by UDP-glucose 4-epimerase: galE (HN018_01450), galE (HN018_08720), HN018_16625.
2) UDP-alpha-D-galactose <=> UDP-alpha-D-galactofuranose (R00505, EC 5.4.99.9). Catalysed by UDP-galactopyranose mutase: glf (HN018_20265).

## Further reactions
  D-Galactose <=> alpha-D-Galactose (R10619, EC 5.1.3.3). Catalysed by aldose 1-epimerase: HN018_06320, HN018_07620.
  Galactitol => D-Tagatose. Galactitol + NAD+ <=> D-Tagatose + NADH + H+ (R02928, EC 1.1.1.16). Catalysed by galactitol 2-dehydrogenase / sorbitol dehydrogenase: HN018_00185, HN018_13780, HN018_18150.
  D-Tagatose <=> D-Tagatose 6-phosphate. ATP + D-Tagatose <=> ADP + D-Tagatose 6-phosphate (R02927, EC 2.7.1.101). Catalysed by tagatose kinase: HN018_13770.
  D-Tagatose 6-phosphate <=> D-Tagatose 1,6-bisphosphate. D-Tagatose 6-phosphate + ATP <=> D-Tagatose 1,6-bisphosphate + ADP (R03236, EC 2.7.1.11). Catalysed by 6-phosphofructokinase 2: HN018_16160.
  D-Tagatose 6-phosphate <=> D-Tagatose 1,6-bisphosphate. CTP + D-Tagatose 6-phosphate <=> CDP + D-Tagatose 1,6-bisphosphate (R03237, EC 2.7.1.11). Catalysed by 6-phosphofructokinase 2: HN018_16160.
  D-Tagatose 6-phosphate <=> D-Tagatose 1,6-bisphosphate. UTP + D-Tagatose 6-phosphate <=> UDP + D-Tagatose 1,6-bisphosphate (R03238, EC 2.7.1.11). Catalysed by 6-phosphofructokinase 2: HN018_16160.
  D-Tagatose 6-phosphate <=> D-Tagatose 1,6-bisphosphate. ITP + D-Tagatose 6-phosphate <=> IDP + D-Tagatose 1,6-bisphosphate (R03239, EC 2.7.1.11). Catalysed by 6-phosphofructokinase 2: HN018_16160.
  D-Tagatose 6-phosphate <=> D-Fructose 6-phosphate (R11623, EC 5.1.3.40). Catalysed by D-tagatose 6-phosphate 4-epimerase: HN018_13775.
  alpha-D-Glucose <=> alpha-D-Glucose 6-phosphate. ATP + alpha-D-Glucose <=> ADP + alpha-D-Glucose 6-phosphate (R01786, EC 2.7.1.2). Catalysed by glucokinase: HN018_25635.
  Galactan => D-Galactose. Galactan + H2O <=> D-Galactose + Galactan (R01105, EC 3.2.1.23). Catalysed by beta-galactosidase: HN018_15720, HN018_17710.
  alpha-D-Galactosyl-(1->3)-1D-myo-inositol <=> D-Galactose + myo-Inositol. alpha-D-Galactosyl-(1->3)-1D-myo-inositol + H2O <=> myo-Inositol + D-Galactose (R01194, EC 3.2.1.22). Catalysed by alpha-galactosidase: HN018_11340; alpha-galactosidase: HN018_17715.
  Raffinose => Sucrose. Raffinose + H2O <=> D-Galactose + Sucrose (R01103, EC 3.2.1.22). Catalysed by alpha-galactosidase: HN018_11340; alpha-galactosidase: HN018_17715.
  Sucrose => D-Glucose + D-Fructose. Sucrose + H2O <=> D-Fructose + D-Glucose (R00801, EC 3.2.1.20). Catalysed by alpha-glucosidase: HN018_15540.
  Melibiose => D-Galactose + D-Glucose. Melibiose + H2O <=> D-Galactose + D-Glucose (R01101, EC 3.2.1.22). Catalysed by alpha-galactosidase: HN018_11340; alpha-galactosidase: HN018_17715.
  Stachyose => D-Galactose + Raffinose. Stachyose + H2O <=> Raffinose + D-Galactose (R03634, EC 3.2.1.22). Catalysed by alpha-galactosidase: HN018_11340; alpha-galactosidase: HN018_17715.
  D-Gal alpha 1->6D-Gal alpha 1->6D-Glucose => Melibiose + D-Galactose. D-Gal alpha 1->6D-Gal alpha 1->6D-Glucose + H2O <=> D-Galactose + Melibiose (R05549, EC 3.2.1.22). Catalysed by alpha-galactosidase: HN018_11340; alpha-galactosidase: HN018_17715.
  D-Glucose 1-phosphate <=> UDP-glucose. UTP + D-Glucose 1-phosphate <=> Diphosphate + UDP-glucose (R00289, EC 2.7.7.9). Catalysed by UTP--glucose-1-phosphate uridylyltransferase: galU (HN018_06505).
  D-Glucose 1-phosphate <=> alpha-D-Glucose 6-phosphate (R00959, EC 5.4.2.2). Catalysed by phosphoglucomutase: HN018_25580.
  3-beta-D-Galactosyl-sn-glycerol <=> Glycerol + D-Galactose. 3-beta-D-Galactosyl-sn-glycerol + H2O <=> D-Galactose + Glycerol (R01104, EC 3.2.1.22). Catalysed by alpha-galactosidase: HN018_11340; alpha-galactosidase: HN018_17715.
  Epimelibiose <=> D-Mannose + D-Galactose. Epimelibiose + H2O <=> D-Mannose + D-Galactose (R01329, EC 3.2.1.22). Catalysed by alpha-galactosidase: HN018_11340; alpha-galactosidase: HN018_17715.
  Melibiitol <=> D-Sorbitol + D-Galactose. Melibiitol + H2O <=> D-Sorbitol + D-Galactose (R02926, EC 3.2.1.22). Catalysed by alpha-galactosidase: HN018_11340; alpha-galactosidase: HN018_17715.

## Compounds on the reference map, across all species
UDP-glucose; D-Glucose; UDP-alpha-D-galactose; D-Fructose 6-phosphate; Sucrose; D-Fructose; D-Glucose 1-phosphate; Glycerone phosphate; Glycerol; D-Glyceraldehyde 3-phosphate; D-Galactose; myo-Inositol; D-Mannose; Lactose; alpha-D-Glucose; alpha-D-Galactose 1-phosphate; Raffinose; D-Glyceraldehyde; alpha-D-Glucose 6-phosphate; D-Sorbitol; D-Tagatose; D-Galactonate; alpha-D-Galactose; D-Tagatose 6-phosphate; D-Galactose 6-phosphate; N-Acetyl-D-galactosamine; 2-Dehydro-3-deoxy-D-galactonate; alpha-D-Galactosyl-(1->3)-1D-myo-inositol; 2-Dehydro-3-deoxy-6-phospho-D-galactonate; Stachyose; Galactitol; D-Galactosamine; D-Galactono-1,5-lactone; D-Galactono-1,4-lactone; UDP-alpha-D-galactofuranose; D-Tagatose 1,6-bisphosphate; Lactose 6'-phosphate; Melibiitol; Epimelibiose; 3-beta-D-Galactosyl-sn-glycerol; Melibiose; D-Gal alpha 1->6D-Gal alpha 1->6D-Glucose; Galactan; Galactitol 1-phosphate; N-Acetyl-D-galactosamine 6-phosphate; D-Galactosamine 6-phosphate

## Modules complete in this genome
  Galactonate degradation, De Ley-Doudoroff pathway, galactonate => glycerate-3P (M00552)
  UDP-Galf biosynthesis, UDP-Glc => UDP-Galf (M01004)

## Related pathways
  Glycolysis / Gluconeogenesis; Pentose phosphate pathway; Pentose and glucuronate interconversions; Fructose and mannose metabolism; Amino sugar and nucleotide sugar metabolism
